Arginine and proline metabolism - Oncorhynchus masou masou (cherry salmon)
KEGG pathway omm00330
Organism: Oncorhynchus masou masou (cherry salmon) (Eukaryotes > Animals > Fishes > other Teleostei)
Derived from the reference map by orthology, which does not show that the pathway is active here.
Class: Metabolism > Amino acid metabolism

Proline metabolism (module M00972, complete in this genome)
1. L-Ornithine <=> L-Glutamate 5-semialdehyde. L-Ornithine + 2-Oxoglutarate <=> L-Glutamate 5-semialdehyde + L-Glutamate (R00667, EC 2.6.1.13). Catalysed by ornithine--oxo-acid transaminase: 135534526, 135538638.
2. L-Glutamate 5-semialdehyde <=> (S)-1-Pyrroline-5-carboxylate. L-Glutamate 5-semialdehyde <=> (S)-1-Pyrroline-5-carboxylate + H2O (R03314). Non-enzymatic.
3. (S)-1-Pyrroline-5-carboxylate <=> L-Proline. L-Proline + NAD+ <=> (S)-1-Pyrroline-5-carboxylate + NADH + H+ (R01248, EC 1.5.1.2). Catalysed by pyrroline-5-carboxylate reductase: pycr3 (135513108), 135531087, 135554686. Alternatively: L-Proline + NADP+ <=> (S)-1-Pyrroline-5-carboxylate + NADPH + H+ (R01251, EC 1.5.1.2). Catalysed by pyrroline-5-carboxylate reductase: pycr3, 135531087, 135554686.
4. L-Proline => (S)-1-Pyrroline-5-carboxylate. L-Proline + Quinone <=> (S)-1-Pyrroline-5-carboxylate + Hydroquinone (R01253, EC 1.5.5.2). Catalysed by proline dehydrogenase: 135517815, 135545187, 135548321.

Creatine pathway (module M00047, complete in this genome)
1. L-Arginine <=> Guanidinoacetate. L-Arginine + Glycine <=> L-Ornithine + Guanidinoacetate (R00565, EC 2.1.4.1). Catalysed by glycine amidinotransferase: 135554885, 135555004.
2. Guanidinoacetate => Creatine. S-Adenosyl-L-methionine + Guanidinoacetate <=> S-Adenosyl-L-homocysteine + Creatine (R01883, EC 2.1.1.2). Catalysed by guanidinoacetate N-methyltransferase: 135512664, 135525318.
3. Creatine => Phosphocreatine. ATP + Creatine <=> ADP + Phosphocreatine (R01881, EC 2.7.3.2). Catalysed by creatine kinase: ckba (135508119), 135509627, 135517737, 135525782, 135547915, 135556700, 135557377; creatine kinase M-type: zgc:172076 (135520424), 135546264, 135548019, 135548910, 135550842, 135552750.
4. Phosphocreatine => Creatinine. Phosphocreatine <=> Creatinine + Orthophosphate (R07420). Non-enzymatic.

Proline biosynthesis, glutamate => proline (module M00015, complete in this genome)
1. L-Glutamate => L-Glutamyl 5-phosphate. ATP + L-Glutamate <=> ADP + L-Glutamyl 5-phosphate (R00239, EC 2.7.2.11). Catalysed by delta-1-pyrroline-5-carboxylate synthetase: 135504730, 135505061, 135523902.
2. L-Glutamyl 5-phosphate => L-Glutamate 5-semialdehyde. L-Glutamate 5-semialdehyde + Orthophosphate + NADP+ <=> L-Glutamyl 5-phosphate + NADPH + H+ (R03313, EC 1.2.1.41). Catalysed by delta-1-pyrroline-5-carboxylate synthetase: 135504730, 135505061, 135523902.
3. L-Glutamate 5-semialdehyde <=> (S)-1-Pyrroline-5-carboxylate. L-Glutamate 5-semialdehyde <=> (S)-1-Pyrroline-5-carboxylate + H2O (R03314). Non-enzymatic.
4. (S)-1-Pyrroline-5-carboxylate <=> L-Proline. Reaction R01251 (pycr3, 135531087, 135554686), as in step 3 of module M00972.

Polyamine biosynthesis, arginine => ornithine => putrescine (module M00134, complete in this genome)
1. L-Arginine => L-Ornithine. L-Arginine + H2O <=> L-Ornithine + Urea (R00551, EC 3.5.3.1). Catalysed by arginase: 135523872, 135539231, 135539329.
2. L-Ornithine => Putrescine. L-Ornithine <=> Putrescine + CO2 (R00670, EC 4.1.1.17). Catalysed by ornithine decarboxylase: 135508082, 135525744.

GABA biosynthesis, eukaryotes, putrescine => GABA (module M00135, complete in this genome)
1. Putrescine => N-Acetylputrescine. Reaction R01156. No gene is listed for this step.
2. N-Acetylputrescine => N4-Acetylaminobutanal. N-Acetylputrescine + H2O + Oxygen <=> N4-Acetylaminobutanal + Ammonia + Hydrogen peroxide (R04025, EC 1.4.3.4). Catalysed by monoamine oxidase: 135517015, 135518982, maoa (135547307).
3. N4-Acetylaminobutanal => 4-Acetamidobutanoate. N4-Acetylaminobutanal + NAD+ + H2O <=> 4-Acetamidobutanoate + NADH + H+ (R05050, EC 1.2.1.3). Catalysed by aldehyde dehydrogenase (NAD+): 135514607, 135520438, 135522052, 135545657, 135546699, 135553206, 135553207, aldh16a1 (135555952); aldehyde dehydrogenase family 9 member A1: aldh9a1b (135511846), aldh9a1a.1 (135513136); aldehyde dehydrogenase family 7 member A1: aldh7a1 (135518336).
4. 4-Acetamidobutanoate => 4-Aminobutanoate. Reaction R01987. No gene is listed for this step.

Polyamine biosynthesis, arginine => agmatine => putrescine => spermidine (module M00133, partly present)
1. L-Arginine => Agmatine. Reaction R00566. No gene is listed for this step.
2. Agmatine => Putrescine. Reaction R01157. No gene is listed for this step.
3. New starting compound: S-Adenosyl-L-methionine => S-Adenosylmethioninamine. S-Adenosyl-L-methionine + H+ <=> S-Adenosylmethioninamine + CO2 (R00178, EC 4.1.1.50). Catalysed by S-adenosylmethionine decarboxylase: 135506042, amd1 (135557519).
4. S-Adenosylmethioninamine + Putrescine => Spermidine. S-Adenosylmethioninamine + Putrescine <=> 5'-Methylthioadenosine + Spermidine (R01920, EC 2.5.1.16). Catalysed by spermidine synthase: srm (135504375).

Further reactions
- L-Glutamate 5-semialdehyde => L-Glutamate. L-Glutamate 5-semialdehyde + NADP+ + H2O <=> L-Glutamate + NADPH + H+ (R13148, EC 1.2.1.88). Catalysed by 1-pyrroline-5-carboxylate dehydrogenase: aldh4a1 (135540068), 135542031.
- L-Arginine => N(omega)-Hydroxyarginine. L-Arginine + Oxygen + NADPH + H+ <=> N(omega)-Hydroxyarginine + NADP+ + H2O (R00558, EC 1.14.13.39). Catalysed by nitric-oxide synthase, brain: 135513795, nos1 (135545304); nitric-oxide synthase, inducible: 135546576, 135553071.
- N(omega)-Hydroxyarginine => Nitric oxide. NADPH + 2 N(omega)-Hydroxyarginine + 2 Oxygen + H+ <=> NADP+ + 2 Nitric oxide + 2 L-Citrulline + 2 H2O (R00111, EC 1.14.13.39). Catalysed by nitric-oxide synthase, brain: 135513795, nos1; nitric-oxide synthase, inducible: 135546576, 135553071.
- 4-Guanidinobutanoate <=> 4-Aminobutanoate. 4-Guanidinobutanoate + H2O <=> 4-Aminobutanoate + Urea (R01990, EC 3.5.3.7). Catalysed by taurocyamine/4-guanidinobutanoate/3-guanidinopropanoate hydrolase: agmat (135504135).
- 4-Aminobutanoate => 4-Guanidinobutanoate. L-Arginine + 4-Aminobutanoate <=> L-Ornithine + 4-Guanidinobutanoate (R01989, EC 2.1.4.1). Catalysed by glycine amidinotransferase: 135554885, 135555004.
- 4-Aminobutanoate <=> Homocarnosine. ATP + L-Histidine + 4-Aminobutanoate <=> ADP + Orthophosphate + Homocarnosine (R01991, EC 6.3.2.11). Catalysed by carnosine synthase: 135526243, 135545750.
- 4-Aminobutanoate => Homocarnosine. Homocarnosine + H2O <=> 4-Aminobutanoate + L-Histidine (R01992, EC 3.4.13.18, 3.4.13.20). Catalysed by beta-Ala-His dipeptidase: 135522084; cytosolic nonspecific dipeptidase: 135549876, 135552124.
- Putrescine => 4-Aminobutyraldehyde. Putrescine + Oxygen + H2O <=> 4-Aminobutyraldehyde + Ammonia + Hydrogen peroxide (R01151, EC 1.4.3.22). Catalysed by diamine oxidase: aoc1 (135517357), 135522929.
- 4-Aminobutyraldehyde => 4-Aminobutanoate. 4-Aminobutyraldehyde + NADP+ + H2O <=> 4-Aminobutanoate + NADPH + H+ (R01986, EC 1.2.1.3). Catalysed by aldehyde dehydrogenase (NAD+): 135514607, 135520438, 135522052, 135545657, 135546699, 135553206, 135553207, aldh16a1; aldehyde dehydrogenase family 9 member A1: aldh9a1b, aldh9a1a.1; aldehyde dehydrogenase family 7 member A1: aldh7a1.
- 4-Aminobutyraldehyde => 4-Aminobutanoate. 4-Aminobutyraldehyde + NAD+ + H2O <=> 4-Aminobutanoate + NADH + H+ (R02549, EC 1.2.1.3). Catalysed by aldehyde dehydrogenase (NAD+): 135514607, 135520438, 135522052, 135545657, 135546699, 135553206, 135553207, aldh16a1; aldehyde dehydrogenase family 9 member A1: aldh9a1b, aldh9a1a.1; aldehyde dehydrogenase family 7 member A1: aldh7a1.
- Putrescine => N-Acetylputrescine. Acetyl-CoA + Putrescine <=> CoA + N-Acetylputrescine (R01154, EC 2.3.1.57). Catalysed by diamine N-acetyltransferase: sat2a.1 (135516307), 135517198, 135517202, 135522794, 135544194, 135550334.
- S-Adenosylmethioninamine + Spermidine => Spermine. S-Adenosylmethioninamine + Spermidine <=> 5'-Methylthioadenosine + Spermine (R02869, EC 2.5.1.22). Catalysed by spermine synthase: 135544217, 135550355.
- Spermine => Spermidine. Spermine + Oxygen + H2O <=> Spermidine + 3-Aminopropanal + Hydrogen peroxide (R09076, EC 1.5.3.16). Catalysed by spermine oxidase: 135506705, 135507805.
- L-Glutamate 5-semialdehyde => L-Glutamate. L-Glutamate 5-semialdehyde + NAD+ + H2O <=> L-Glutamate + NADH + H+ (R00245, EC 1.2.1.88). Catalysed by 1-pyrroline-5-carboxylate dehydrogenase: aldh4a1, 135542031.
- (S)-1-Pyrroline-5-carboxylate => L-Glutamate. (S)-1-Pyrroline-5-carboxylate + NAD+ + 2 H2O <=> L-Glutamate + NADH + H+ (R00707, EC 1.2.1.88). Catalysed by 1-pyrroline-5-carboxylate dehydrogenase: aldh4a1, 135542031.
- L-Proline => Hydroxyproline. L-Proline + 2-Oxoglutarate + Oxygen <=> Hydroxyproline + Succinate + CO2 (R01252, EC 1.14.11.2). Catalysed by prolyl 4-hydroxylase: 135505099, 135511077, 135523870, 135545283, 135547886, 135548823, p4ha2 (135550960), p4ha3 (135552910).
- Hydroxyproline => L-1-Pyrroline-3-hydroxy-5-carboxylate. Hydroxyproline + Quinone <=> L-1-Pyrroline-3-hydroxy-5-carboxylate + Hydroquinone (R03295, EC 1.5.5.3). Catalysed by hydroxyproline dehydrogenase: prodh2 (135523941).
- L-1-Pyrroline-3-hydroxy-5-carboxylate => Hydroxyproline. Hydroxyproline + NAD+ <=> L-1-Pyrroline-3-hydroxy-5-carboxylate + NADH + H+ (R03291, EC 1.5.1.2). Catalysed by pyrroline-5-carboxylate reductase: pycr3, 135531087, 135554686.
- L-1-Pyrroline-3-hydroxy-5-carboxylate => Hydroxyproline. Hydroxyproline + NADP+ <=> L-1-Pyrroline-3-hydroxy-5-carboxylate + NADPH + H+ (R03293, EC 1.5.1.2). Catalysed by pyrroline-5-carboxylate reductase: pycr3, 135531087, 135554686.
- L-4-Hydroxyglutamate semialdehyde => L-erythro-4-Hydroxyglutamate. L-erythro-4-Hydroxyglutamate + NADH + H+ <=> L-4-Hydroxyglutamate semialdehyde + NAD+ + H2O (R05051, EC 1.2.1.88). Catalysed by 1-pyrroline-5-carboxylate dehydrogenase: aldh4a1, 135542031.
- L-erythro-4-Hydroxyglutamate => (4R)-4-Hydroxy-2-oxoglutarate. L-erythro-4-Hydroxyglutamate + 2-Oxoglutarate <=> (4R)-4-Hydroxy-2-oxoglutarate + L-Glutamate (R05052, EC 2.6.1.1). Catalysed by aspartate aminotransferase, cytoplasmic: 135512163, got1l1 (135513538), 135523485, 135528343, 135534159, 135534170; aspartate aminotransferase, mitochondrial: 135509376, 135524412, 135549689, 135558686.
- (4R)-4-Hydroxy-2-oxoglutarate => Glyoxylate + Pyruvate. (4R)-4-Hydroxy-2-oxoglutarate <=> Pyruvate + Glyoxylate (R00471, EC 4.1.3.16). Catalysed by 4-hydroxy-2-oxoglutarate aldolase: 135530600, 135530601.
- L-1-Pyrroline-3-hydroxy-5-carboxylate => L-erythro-4-Hydroxyglutamate. L-1-Pyrroline-3-hydroxy-5-carboxylate + NAD+ + 2 H2O <=> L-erythro-4-Hydroxyglutamate + NADH + H+ (R04444, EC 1.2.1.88). Catalysed by 1-pyrroline-5-carboxylate dehydrogenase: aldh4a1, 135542031.
- L-1-Pyrroline-3-hydroxy-5-carboxylate => L-erythro-4-Hydroxyglutamate. L-1-Pyrroline-3-hydroxy-5-carboxylate + NADP+ + 2 H2O <=> L-erythro-4-Hydroxyglutamate + NADPH + H+ (R04445, EC 1.2.1.88). Catalysed by 1-pyrroline-5-carboxylate dehydrogenase: aldh4a1, 135542031.
- D-Proline => 1-Pyrroline-2-carboxylate. D-Proline + Oxygen <=> 1-Pyrroline-2-carboxylate + Hydrogen peroxide (R02894, EC 1.4.3.3). Catalysed by D-amino-acid oxidase: 135514018.
- Peptide => L-Proline. Peptide + H2O <=> L-Proline + Peptide (R00135, EC 3.4.11.5). Catalysed by cytosol aminopeptidase: lap3 (135507256), 135534348.
- trans-3-Hydroxy-L-proline => 1-Pyrroline-2-carboxylate. trans-3-Hydroxy-L-proline <=> 1-Pyrroline-2-carboxylate + H2O (R04374, EC 4.2.1.77). Catalysed by trans-L-3-hydroxyproline dehydratase: 135505868.

Modules complete in this genome
- Polyamine biosynthesis, arginine => ornithine => putrescine (M00134)
- GABA biosynthesis, eukaryotes, putrescine => GABA (M00135)
- Creatine pathway (M00047)
- Proline biosynthesis, glutamate => proline (M00015)
- Proline degradation, proline => glutamate (M00970)
- Proline metabolism (M00972)
